NAD(+) biosynthesis in Marinobacter lutaoensis

Class: Cofactor biosynthesis. Proteins placed by automatic annotation (unreviewed entries).

Sub-pathway: iminoaspartate from L-aspartate (oxidase route)
Step 1 of 1: L-aspartate oxidase (EC 1.4.3.16). Genes: BTO32_14235 (A0A1V2DQA8)
  L-aspartate + O2 = iminosuccinate + H2O2 [RHEA:25876]

Sub-pathway: quinolinate from iminoaspartate
Step 1 of 1: quinolinate synthase (EC 2.5.1.72). Genes: nadA (BTO32_02765, A0A1V2DY97)
  iminosuccinate + dihydroxyacetone phosphate = quinolinate + phosphate + 2 H2O + H(+) [RHEA:25888]

Sub-pathway: nicotinate D-ribonucleotide from quinolinate
Step 1 of 1: nicotinate-nucleotide diphosphorylase (carboxylating) (EC 2.4.2.19). Genes: BTO32_15710 (A0A1V2DP31)
  nicotinate beta-D-ribonucleotide + CO2 + diphosphate = quinolinate + 5-phospho-alpha-D-ribose 1-diphosphate + 2 H(+) [RHEA:12733]

Sub-pathway: deamido-NAD(+) from nicotinate D-ribonucleotide
Step 1 of 1: nicotinate-nucleotide adenylyltransferase (EC 2.7.7.18). Genes: nadD (BTO32_13595, A0A1V2DQS1)
  nicotinate beta-D-ribonucleotide + ATP + H(+) = deamido-NAD(+) + diphosphate [RHEA:22860]

Sub-pathway: NAD(+) from deamido-NAD(+) (L-Gln route)
Step 1 of 1: NAD(+) synthase (glutamine-hydrolyzing) (EC 6.3.5.1). Genes: nadE (BTO32_04625, A0A1V2DWF8)
  deamido-NAD(+) + L-glutamine + ATP + H2O = L-glutamate + AMP + diphosphate + NAD(+) + H(+) [RHEA:24384]
